Propanoate degradation in Comamonas flocculans

Class: Organic acid metabolism. Proteins placed by automatic annotation (unreviewed entries).

Member: aconitate hydratase (EC 4.2.1.3); 2-methylcitrate dehydratase (EC 4.2.1.79). Genes: FOZ74_10920 (A0A5B8RXN6)
  citrate = D-threo-isocitrate [RHEA:10336]
  (2S,3S)-2-methylcitrate = 2-methyl-cis-aconitate + H2O [RHEA:17725]
Member: aconitate hydratase (EC 4.2.1.3); 2-methylisocitrate dehydratase (EC 4.2.1.99). Genes: acnB (FOZ74_00350, A0A5B8RSE1)
  citrate = D-threo-isocitrate [RHEA:10336]
  (2S,3R)-3-hydroxybutane-1,2,3-tricarboxylate = 2-methyl-cis-aconitate + H2O [RHEA:17941]
